MapMan bin: Cell cycle organisation > mitosis and meiosis > meiotic recombination > meiotic initiation > regulatory protein (DYAD/SWI1)
Species: Malus domestica
Database: MapMan bin assignment (PLAZA 5.0)
Identifier: 13.3.5.1.2
Parent bin: Cell cycle organisation > mitosis and meiosis > meiotic recombination > meiotic initiation

Genes assigned to this bin (4):
- MD15G1140600
- MD07G1251100
- MD01G1180700
- MD00G1096200
